Organism: Actinobaculum suis. Proteins placed by automatic annotation (unreviewed entries).

Sub-pathway: acetyl-CoA from acetate
Step 1 of 2: acetate kinase (EC 2.7.2.1). Genes: ackA (SAMN05421878_10346, A0A0K9EV33)
  acetate + ATP = acetyl phosphate + ADP [RHEA:11352]

Pathway: acetyl-CoA biosynthesis (metabolic intermediate biosynthesis) in Actinobaculum suis.
